# Benzoate degradation - Candidatus Francisella endociliophora
KEGG pathway frf00362
Organism: Candidatus Francisella endociliophora (Prokaryotes > Bacteria > other Gammaproteobacteria > Francisella)
Projected from a reference pathway through KEGG orthologs, so not all of it need apply to this organism.
Only part of this genome's gene assignments is listed here.
Class: Metabolism > Xenobiotics biodegradation and metabolism

## Reactions
  3-Oxoadipyl-CoA => Succinyl-CoA + Acetyl-CoA. Succinyl-CoA + Acetyl-CoA <=> CoA + 3-Oxoadipyl-CoA (R00829, EC 2.3.1.16). Catalysed by acetyl-CoA acyltransferase: LO80_08450.
  3-Hydroxypimeloyl-CoA => 3-Oxopimeloyl-CoA. 3-Hydroxypimeloyl-CoA + NAD+ <=> 3-Oxopimeloyl-CoA + NADH + H+ (R05305, EC 1.1.1.35). Catalysed by 3-hydroxyacyl-CoA dehydrogenase: LO80_08455.
  3-Oxopimeloyl-CoA => Glutaryl-CoA. 3-Oxopimeloyl-CoA + CoA <=> Glutaryl-CoA + Acetyl-CoA (R05586, EC 2.3.1.16). Catalysed by acetyl-CoA acyltransferase: LO80_08450.
  Acetoacetyl-CoA => Acetyl-CoA. 2 Acetyl-CoA <=> CoA + Acetoacetyl-CoA (R00238, EC 2.3.1.16). Catalysed by acetyl-CoA acyltransferase: LO80_08450.
